Glycine biosynthesis in Ornithinimicrobium humiphilum

Class: Amino-acid biosynthesis. Proteins placed by automatic annotation (unreviewed entries).

Sub-pathway: glycine from L-serine
Step 1 of 1: glycine hydroxymethyltransferase (EC 2.1.2.1). Genes: glyA (FB476_0816, A0A543KLK0)
  (6R)-5,10-methylene-5,6,7,8-tetrahydrofolate + glycine + H2O = (6S)-5,6,7,8-tetrahydrofolate + L-serine [RHEA:15481]
